A KEGG organism pathway
Organism: Thermococcus argininiproducens (Prokaryotes > Archaea > Methanobacteriota > Thermococcus)
Derived from the reference map by orthology, which does not show that the pathway is active here.

Reactions:
  4-Aminobutanoate <=> Succinate semialdehyde. 4-Aminobutanoate + 2-Oxoglutarate <=> Succinate semialdehyde + L-Glutamate (R01648, EC 2.6.1.19). Catalysed by 4-aminobutyrate aminotransferase: K1720_02745, K1720_08160, K1720_08845.
  L-Glutamate <=> Ammonia + 2-Oxoglutarate. L-Glutamate + NAD+ + H2O <=> 2-Oxoglutarate + Ammonia + NADH + H+ (R00243, EC 1.4.1.3). Catalysed by glutamate dehydrogenase (NAD(P)+): K1720_08685.
  L-Glutamate <=> Ammonia + 2-Oxoglutarate. L-Glutamate + NADP+ + H2O <=> 2-Oxoglutarate + Ammonia + NADPH + H+ (R00248, EC 1.4.1.13, 1.4.1.3). Catalysed by glutamate dehydrogenase (NAD(P)+): K1720_08685; glutamate synthase (NADPH) small chain: gltA (K1720_07820).
  L-Glutamine + 2-Oxoglutarate => L-Glutamate. 2 L-Glutamate + NADP+ <=> L-Glutamine + 2-Oxoglutarate + NADPH + H+ (R00114, EC 1.4.1.13). Catalysed by glutamate synthase (NADPH) small chain: gltA.
  L-Glutamate => L-Glutamine. ATP + L-Glutamate + Ammonia <=> ADP + Orthophosphate + L-Glutamine (R00253, EC 6.3.1.2). Catalysed by glutamine synthetase: glnA (K1720_01615).
  L-Glutamine => Ammonia + L-Glutamate. L-Glutamine + H2O <=> L-Glutamate + Ammonia (R00256, EC 3.5.1.2, 6.3.5.5). Catalysed by carbamoyl-phosphate synthase large subunit: carB (K1720_00600); carbamoyl-phosphate synthase small subunit: carA (K1720_00595); phosphoribosylformylglycinamidine synthase subunit PurQ / glutaminase: purQ (K1720_03355).
  L-Glutamine => Carbamoyl phosphate. 2 ATP + L-Glutamine + HCO3- + H2O <=> 2 ADP + Orthophosphate + L-Glutamate + Carbamoyl phosphate (R00575, EC 6.3.5.5). Catalysed by carbamoyl-phosphate synthase large subunit: carB; carbamoyl-phosphate synthase small subunit: carA.
  L-Glutamine => D-Glucosamine 6-phosphate. L-Glutamine + D-Fructose 6-phosphate <=> L-Glutamate + D-Glucosamine 6-phosphate (R00768, EC 2.6.1.16). Catalysed by glutamine---fructose-6-phosphate transaminase (isomerizing): glmS (K1720_05195).
  L-Glutamine => 5-Phosphoribosylamine. 5-Phosphoribosylamine + Diphosphate + L-Glutamate <=> L-Glutamine + 5-Phospho-alpha-D-ribose 1-diphosphate + H2O (R01072, EC 2.4.2.14). Catalysed by amidophosphoribosyltransferase: purF (K1720_03395).
  Pyruvate => L-Alanine. L-Alanine + NAD+ + H2O <=> Pyruvate + Ammonia + NADH + H+ (R00396, EC 1.4.1.1). Catalysed by alanine dehydrogenase: K1720_06285.
  L-Aspartate <=> Oxaloacetate. L-Aspartate + 2-Oxoglutarate <=> Oxaloacetate + L-Glutamate (R00355, EC 2.6.1.1). Catalysed by aspartate aminotransferase: K1720_09755.
  L-Aspartate => Oxaloacetate. L-Aspartate + H2O + Oxygen <=> Oxaloacetate + Ammonia + Hydrogen peroxide (R00357, EC 1.4.3.16). Catalysed by L-aspartate oxidase: K1720_03340.
  L-Asparagine => L-Aspartate. L-Asparagine + H2O <=> L-Aspartate + Ammonia (R00485, EC 3.5.1.1). Catalysed by L-asparaginase: K1720_01035; L-asparaginase / beta-aspartyl-peptidase: K1720_04505.
  L-Aspartate <=> D-Aspartate (R00491, EC 5.1.1.13). Catalysed by aspartate racemase: K1720_05845.
  L-Aspartate <=> L-Asparagine. ATP + L-Aspartate + L-Glutamine + H2O <=> AMP + Diphosphate + L-Asparagine + L-Glutamate (R00578, EC 6.3.5.4). Catalysed by asparagine synthase (glutamine-hydrolysing): asnB (K1720_10135).
  L-Aspartate => N6-(1,2-Dicarboxyethyl)-AMP. GTP + IMP + L-Aspartate <=> GDP + Orthophosphate + N6-(1,2-Dicarboxyethyl)-AMP (R01135, EC 6.3.4.4). Catalysed by adenylosuccinate synthase: K1720_06390.
  N6-(1,2-Dicarboxyethyl)-AMP => Fumarate. N6-(1,2-Dicarboxyethyl)-AMP <=> Fumarate + AMP (R01083, EC 4.3.2.2). Catalysed by adenylosuccinate lyase: purB (K1720_09040).
  L-Aspartate => N-Carbamoyl-L-aspartate. Carbamoyl phosphate + L-Aspartate <=> Orthophosphate + N-Carbamoyl-L-aspartate (R01397, EC 2.1.3.2). Catalysed by aspartate carbamoyltransferase catalytic subunit: pyrB (K1720_05335); aspartate carbamoyltransferase regulatory subunit: pyrI (K1720_05330).
  L-Aspartate => N-(L-Arginino)succinate. ATP + L-Citrulline + L-Aspartate <=> AMP + Diphosphate + N-(L-Arginino)succinate (R01954, EC 6.3.4.5). Catalysed by argininosuccinate synthase: K1720_00585.
  N-(L-Arginino)succinate => Fumarate. N-(L-Arginino)succinate <=> Fumarate + L-Arginine (R01086, EC 4.3.2.1). Catalysed by argininosuccinate lyase: argH (K1720_00590).

This pathway is Alanine, aspartate and glutamate metabolism - Thermococcus argininiproducens.
KEGG pathway thei00250
Class: Metabolism > Amino acid metabolism
